D-alanine biosynthesis in Clostridium grantii DSM 8605

Class: Amino-acid biosynthesis. Proteins placed by automatic annotation (unreviewed entries).

Sub-pathway: D-alanine from L-alanine
Step 1 of 1: alanine racemase (EC 5.1.1.1). Genes: SAMN02745207_01444 (A0A1M5TR38), SAMN02745207_01574 (A0A1M5U4U2)
  L-alanine = D-alanine [RHEA:20249]
